Sulfur metabolism in Vibrio natriegens NBRC 15636 = ATCC 14048 = DSM 759
Subsystem of model_violacein_fad (27410/group-assignment-2021-group_1_vibrio_natriegens_2021), a genome-scale metabolic model of Vibrio natriegens NBRC 15636 = ATCC 14048 = DSM 759. It holds 3 reactions and 4 genes.
The model file names no subsystems; reactions are grouped by the subsystem or pathway that their identifiers have in BiGG, VMH, KEGG or MetaCyc, so a group may be only a fragment of its pathway.

- Reduced FMN + O2 + Taurine => Aminoacetaldehyde + FMN + H+ + H2O + Sulfite in the cytosol. FMNH2 dependent monooxygenase, no gene assigned.
- Aminoacetaldehyde + H2O + Nicotinamide adenine dinucleotide => Glycine + 2 H+ + Nicotinamide adenine dinucleotide - reduced in the cytosol. Aminoacetaldehyde oxidation, encoded by WP_014231945.1 or WP_024372674.1.
- 5 H+ + 3 Nicotinamide adenine dinucleotide phosphate - reduced + Sulfite => 3 H2O + Hydrogen sulfide + 3 Nicotinamide adenine dinucleotide phosphate in the cytosol. Sulfite reductase (NADPH2) (EC 1.8.1.2), encoded by WP_020334601.1 or (WP_020334599.1 and WP_020334601.1).

Genes: WP_014231945.1, WP_024372674.1, WP_020334601.1, WP_020334599.1